Organism: Pisum sativum
Source: MapMan bin assignment (PLAZA 5.0)

Synthase (1):
Psat7g138440

Acyltransferase (1):
Psat0s27g0040

Synthase (2):
Psat7g052840, Psat5g089120

Kinase activities (30):
Psat0s1344g0040, Psat0s2140g0080, Psat0s698g0120, Psat2g077520, Psat2g087120, Psat2g104920, Psat2g170000, Psat2g185960, Psat3g002560, Psat3g078640, Psat3g203800, Psat4g019720, Psat4g161400, Psat4g165520, Psat4g191680, Psat5g008280, Psat5g059600, Psat5g078680, Psat5g134320, Psat5g222440, Psat6g046320, Psat6g075800, Psat6g130400, Psat6g188520, Psat7g008000,
Psat7g024400, Psat7g041560, Psat7g045720, Psat7g061520, Psat7g127800

Kinase activities (9):
Psat0s3469g0080 Psat1g076120 Psat3g194960 Psat4g058160 Psat4g121640 Psat4g228800 Psat5g016160 Psat6g009400 Psat6g210960

MapMan bin: Multi-process regulation > phosphatidylinositol and inositol phosphate system > biosynthesis
Identifier: 27.5.1
Parent bin: Multi-process regulation > phosphatidylinositol and inositol phosphate system
Child terms with annotated genes: Multi-process regulation > phosphatidylinositol and inositol phosphate system > biosynthesis > phosphatidylinositol synthase (PIS) (1); Multi-process regulation > phosphatidylinositol and inositol phosphate system > biosynthesis > lyso-phosphatidylinositol acyltransferase (LPIAT) (1); Multi-process regulation > phosphatidylinositol and inositol phosphate system > biosynthesis > myo-inositol-1-phosphate synthase (MIPS) (2); Multi-process regulation > phosphatidylinositol and inositol phosphate system > biosynthesis > phosphatidylinositol kinase activities (30); Multi-process regulation > phosphatidylinositol and inositol phosphate system > biosynthesis > inositol phosphate kinase activities (9)
